Organism: Helianthus annuus
Source: MapMan bin assignment (PLAZA 5.0)

Genes assigned to this bin (1):
- HanXRQChr10g0298581

MapMan bin: Protein modification > phosphorylation > protein kinase (SCY1)
Identifier: 18.4.15
Parent bin: Protein modification > phosphorylation
